# Phytohormone action > jasmonic acid

Organism: Phyllostachys edulis
Source: MapMan bin assignment (PLAZA 5.0)

Phytohormone action > jasmonic acid > biosynthesis (24):
PH02Gene19170, PH02Gene47636, PH02Gene46743, PH02Gene15227, PH02Gene20796, PH02Gene33249, PH02Gene20989, PH02Gene46642, PH02Gene05507, PH02Gene19022, PH02Gene45103, PH02Gene20086, PH02Gene08787, PH02Gene39724, PH02Gene10309, PH02Gene20843, PH02Gene47766, PH02Gene44894, PH02Gene42403, PH02Gene02158, PH02Gene44707, PH02Gene17774, PH02Gene41665, PH02Gene00825

Phytohormone action > jasmonic acid > perception and signal transduction (13):
- PH02Gene39785
- PH02Gene11388
- PH02Gene38762
- PH02Gene10588
- PH02Gene09509
- PH02Gene17761
- PH02Gene19974
- PH02Gene40897
- PH02Gene47409
- PH02Gene21882
- PH02Gene07701
- PH02Gene04428
- PH02Gene03483

Phytohormone action > jasmonic acid > conjugation and degradation (13):
PH02Gene05381 PH02Gene06343 PH02Gene15497 PH02Gene18648 PH02Gene20873 PH02Gene20938 PH02Gene21815 PH02Gene26865 PH02Gene31072 PH02Gene41485 PH02Gene42493 PH02Gene48252 PH02Gene50606

Identifier: 11.7
Parent bin: Phytohormone action
Child terms with annotated genes: Phytohormone action > jasmonic acid > biosynthesis (24); Phytohormone action > jasmonic acid > perception and signal transduction (13); Phytohormone action > jasmonic acid > conjugation and degradation (13)
